AMP biosynthesis via salvage pathway in Sphingobacterium lactis

Class: Purine metabolism. Proteins placed by automatic annotation (unreviewed entries).

Sub-pathway: AMP from ADP
Step 1 of 1: adenylate kinase (EC 2.7.4.3). Genes: adk (SAMN05421877_105201, A0A1H5Y2M5)
  AMP + ATP = 2 ADP [RHEA:12973]

Sub-pathway: AMP from adenine
Step 1 of 1: adenine phosphoribosyltransferase (EC 2.4.2.7). Genes: apt (SAMN05421877_102143, A0A1H5U0Y2)
  AMP + diphosphate = 5-phospho-alpha-D-ribose 1-diphosphate + adenine [RHEA:16609]
